Taurine and hypotaurine metabolism - Eubacterium ventriosum
KEGG pathway evn00430
Organism: Eubacterium ventriosum (Prokaryotes > Bacteria > Clostridia > Eubacterium)
Genes are placed on KEGG's reference pathway by orthology. The organism may not use every step.
Class: Metabolism > Metabolism of other amino acids

[Phosphate acetyltransferase-acetate kinase pathway, acetyl-CoA => acetate (module M00579, complete in this genome)]
(1) Acetyl-CoA <=> Acetyl phosphate. Acetyl-CoA + Orthophosphate <=> CoA + Acetyl phosphate (R00230, EC 2.3.1.8). Catalysed by phosphate acetyltransferase: pta (NQ558_08290).
(2) Acetyl phosphate <=> Acetate. ATP + Acetate <=> ADP + Acetyl phosphate (R00315, EC 2.7.2.1). Catalysed by acetate kinase: NQ558_08295.

[Modules complete in this genome]
  Phosphate acetyltransferase-acetate kinase pathway, acetyl-CoA => acetate (M00579)
